A KEGG organism pathway
Organism: Halorhabdus tiamatea (Prokaryotes > Archaea > Methanobacteriota > Halorhabdus)
Derived from the reference map by orthology, which does not show that the pathway is active here.
Only part of this genome's gene assignments is listed here.

## Genes
- HTIA_1178: anthranilate synthase component I [K01657; EC 4.1.3.27]
- HTIA_1179: glutamine amidotransferase of anthranilate synthase [K01658; EC 4.1.3.27]
- HTIA_2257: para-aminobenzoate synthase, component II [K01658; EC 4.1.3.27]
- oppF (HTIA_1819): ABC-type oligopeptide transporter, ATP-binding protein OppF (TC 3.A.1.5.1) [K02032]
- secY (HTIA_1929): preprotein translocase subunit SecY (TC 3.A.5.1.1) [K03076]
- HTIA_1161: signal recognition particle protein [K03106; EC 3.6.5.4]
- HTIA_1211: cell division signal recognition particle receptor protein FtsY [K03110]

Name of this pathway: Quorum sensing - Halorhabdus tiamatea
KEGG pathway hti02024
Class: Cellular Processes > Cellular community - prokaryotes

Quorum sensing (QS) is a regulatory system that allows bacteria to share information about cell density and adjust gene expression accordingly. All QS bacteria produce and release chemical signal molecules called autoinducers (AIs) that increase in concentration as a function of cell density. The most commonly studied AIs belong to one of the following three categories: acylated homoserine lactones, also referred to as AI-1, used by Gram-negative bacteria; peptide signals, used by Gram-positive bacteria; and AI-2, used by both Gram-negative and Gram-positive bacteria. QS can be divided into at least 4 steps: production of AIs by the bacterial cell; release of AIs, either actively or passively, into the surrounding environment; recognition of AIs by specific receptors; and leading to changes in gene regulation once they exceed a threshold concentration. The processes controlled by QS include virulence, competence, conjugation, antibiotic production, motility, sporulation, and biofilm formation.
